One subsystem of 70348.3 (emmamglass/ProbioticsAndWomensHealth), a genome-scale metabolic model of Acinetobacter dispersus: 16 reactions and 18 genes.
The model file names no subsystems; reactions are grouped by the subsystem or pathway that their identifiers have in BiGG, VMH, KEGG or MetaCyc, so a group may be only a fragment of its pathway.
Gene identifiers with a prefix, such as psl:Psta_0686, appear to be sequence matches in KEGG and can belong to other species.

reaction | equation | compartment | EC | gene rule | PMID
D-glucose:ubiquinone oxidoreductase | Q + ALPHA-D-GLUCOSE <-> Gluconolactone + QH2 | cytosol | 1.1.5.2 | psl:Psta_0686 or ads:FPL17_17960 or hma:pNG7073 | -
Phosphoglucomutase | Ribose 1-phosphate <-> alpha-D-Ribose 5-phosphate | cytosol | 5.4.2.2, 5.4.2.7 | ads:FPL17_09820 or stur:STURON_00823 | -
Transketolase | D-Xylulose5-phosphate + alpha-D-Ribose 5-phosphate <-> Glyceraldehyde3-phosphate + Sedoheptulose7-phosphate | cytosol | 2.2.1.1 | ads:FPL17_06860 | -
Transaldolase | Sedoheptulose7-phosphate + Glyceraldehyde3-phosphate <-> D-fructose-6-phosphate + D-Erythrose4-phosphate | cytosol | 2.2.1.2 | ads:FPL17_07515 | -
D-Fructose 6-phosphate:D-glyceraldehyde-3-phosphate glycolaldehyde transferase | D-Xylulose5-phosphate + D-Erythrose4-phosphate <-> Glyceraldehyde3-phosphate + 6-O-phosphonato-beta-D-fructofuranose | cytosol | 2.2.1.1 | ads:FPL17_06860 | -
6-Phosphogluconolactonase | 6-phospho-D-glucono-1-5-lactone + H2O <-> 6-Phospho-D-gluconate + H+ | cytosol | 3.1.1.31 | cej:GC089_08350 | -
Phosphogluconate Dehydrogenase (Decarboxylating) | NADP + 6-Phospho-D-gluconate <-> NADPH + CO2 + D-Ribulose5-phosphate | cytosol | 1.1.1.351, 1.1.1.44 | snu:SPNA45_01674 or mkr:MKOR_00050 | -
5-phosphoribose isomerase | ribose-5-phosphate <-> D-Ribulose5-phosphate | cytosol | 5.3.1.6 | ads:FPL17_04565 or hor:Hore_17930 | -
Erythrose-4-Phosphate Epimerase | D-Ribulose5-phosphate <-> D-Xylulose5-phosphate | cytosol | 5.1.3.1 | ads:FPL17_10865 | -
D-Gluconate:Nadp+ 2-Oxidoreductase | GLCN + NADP <-> 2-Dehydro-D-gluconate + NADPH + H+ | cytosol | 1.1.1.215 | ads:FPL17_01735 | -
glyceraldehyde ferredoxin oxidoreductase | H2O + D-Glyceraldehyde + Oxidizedferredoxin <-> 3 H+ + Glycerate + Reducedferredoxin | cytosol | 1.2.7.5 | dalk:DSCA_07670 | -
ATP:(R)-glycerate 2-phosphotransferase | ATP + Glycerate <-> ADP + H+ + 2-Phospho-D-glycerate | cytosol | 2.7.1.-, 2.7.1.165, 2.7.1.31 | ads:FPL17_08245 | -
Ribokinase | D-Ribose + ATP <-> ADP + H+ + ribose-5-phosphate | cytosol | 2.7.1.15 | vga:BSQ33_03655 | -
5-phosphoribose pyrophosphorylase | ATP + ribose-5-phosphate <-> AMP + H+ + PRPP | cytosol | 2.7.6.1 | ads:FPL17_10070 | -
D-Ribose 1,5-phosphomutase | Ribose 1-phosphate <-> ribose-5-phosphate | cytosol | 5.4.2.2, 5.4.2.7 | - | -
Deoxyribokinase | deoxyribose-5-phosphate + ADP + H+ <-> Thyminose + ATP | cytosol | 2.7.1.15 | vga:BSQ33_03655 | -

Genes: psl:Psta_0686, ads:FPL17_17960, hma:pNG7073, ads:FPL17_09820, stur:STURON_00823, ads:FPL17_04565, hor:Hore_17930, cej:GC089_08350, ads:FPL17_10865, ads:FPL17_01735, ads:FPL17_08245, snu:SPNA45_01674, mkr:MKOR_00050, ads:FPL17_07515, ads:FPL17_06860, dalk:DSCA_07670, vga:BSQ33_03655, ads:FPL17_10070

Subsystem: Pentose phosphate pathway